Fatty acid activation in Gluconacetobacter diazotrophicus PA1 5
Subsystem of EMBL GEMs Gluconacetobacter diazotrophicus PA1 5, a genome-scale metabolic model of Gluconacetobacter diazotrophicus PA1 5. It holds 6 reactions and 1 gene.
The model file names no subsystems; reactions are grouped by the subsystem or pathway that their identifiers have in BiGG, VMH, KEGG or MetaCyc, so a group may be only a fragment of its pathway.

1. Fatty acid  CoA ligase  hexadecanoate (FACOAL160), EC 6.2.1.3
   ATP + CoA + Hexadecanoate (n-C16:0) -> AMP + Palmitoyl-CoA (n-C16:0CoA) + Diphosphate  (cytosol)
   Genes: WP_012554946.1

2. Fatty acid  CoA ligase  hexadecenoate (FACOAL161)
   ATP + CoA + Hexadecenoate (n-C16:1) -> AMP + Hexadecenoyl-CoA (n-C16:1CoA) + Diphosphate  (cytosol)
   Genes: WP_012554946.1

3. Fatty acid  CoA ligase  octadecanoate (FACOAL180), EC 6.2.1.3
   ATP + CoA + Octadecanoate (n-C18:0) -> AMP + Diphosphate + Stearoyl-CoA (n-C18:0CoA)  (cytosol)
   Genes: WP_012554946.1

4. Fatty acid  CoA ligase  octadecenoate (FACOAL181)
   ATP + CoA + Octadecenoate (n-C18:1) -> AMP + Octadecenoyl-CoA (n-C18:1CoA) + Diphosphate  (cytosol)
   Genes: WP_012554946.1

5. Fatty-acid--CoA ligase (FACOAL200)
   ATP + CoA + Arachidic acid -> AMP + Diphosphate + Arachidyl coenzyme A  (cytosol)
   Genes: WP_012554946.1

6. Fatty-acid--CoA ligase (octanoate) (FACOAL80), EC 6.2.1.3
   ATP + CoA + Octanoate (n-C8:0) -> AMP + Octanoyl-CoA (n-C8:0CoA) + Diphosphate  (cytosol)
   Genes: WP_012554946.1